Organism: Hyperthermus butylicus DSM 5456, genome GCF_000015145.1 (Crenarchaeota); 6 of 11 orthologous groups of one pathway present.

- Cdd, Cytidine deaminase (COG0295; EC 3.5.4.5): HBUT_RS04345 (WP_011821998.1, 150 aa)
  (1) cytidine + H2O + H(+) = uridine + NH4(+). (2) 2'-deoxycytidine + H2O + H(+) = 2'-deoxyuridine + NH4(+)
- SsnA, Cytosine deaminase (COG0402; EC 3.5.4.1): HBUT_RS02605 (WP_011821680.1, 400 aa), HBUT_RS02910 (WP_228546783.1, 383 aa), HBUT_RS05615 (WP_011822236.1, 335 aa)
  cytosine + H2O + H(+) = uracil + NH4(+)
- Upp, Uracil phosphoribosyltransferase (COG0035; EC 2.4.2.9): HBUT_RS05285 (WP_011822176.1, 221 aa)
  UMP + diphosphate = 5-phospho-alpha-D-ribose 1-diphosphate + uracil
- DeoA, Thymidine phosphorylase (COG0213; EC 2.4.2.4): HBUT_RS01990 (WP_011821569.1, 502 aa)
  thymidine + phosphate = 2-deoxy-alpha-D-ribose 1-phosphate + thymine
- NrdA, Ribonucleotide reductase alpha subunit (COG0209; EC 1.17.4.1): HBUT_RS04490 (WP_011822023.1, 991 aa)
  a 2'-deoxyribonucleoside 5'-diphosphate + [thioredoxin]-disulfide + H2O = a ribonucleoside 5'-diphosphate + [thioredoxin]-dithiol
- Udp, Uridine phosphorylase (COG2820; EC 2.4.2.3): HBUT_RS00480 (WP_011821284.1, 280 aa), HBUT_RS03440 (WP_011821837.1, 120 aa), HBUT_RS04840 (WP_011822088.1, 245 aa), HBUT_RS05605 (WP_011822234.1, 272 aa), HBUT_RS09985 (WP_048061419.1, 112 aa)
  uridine + phosphate = alpha-D-ribose 1-phosphate + uracil
Not found in this genome: PyrR (COG2065), Udk (COG0572), NrdB (COG0208), Tdk (COG1435), URH1 (COG1957)

Pathway or system: Pyrimidine salvage.
